L-homocysteine biosynthesis in Pukyongiella litopenaei

Class: Amino-acid biosynthesis. Proteins placed by automatic annotation (unreviewed entries).

Sub-pathway: L-homocysteine from S-adenosyl-L-homocysteine
Step 1 of 1: adenosylhomocysteinase (EC 3.13.2.1). Genes: ahcY (C6Y53_05335, A0A2S0MMS5)
  S-adenosyl-L-homocysteine + H2O = L-homocysteine + adenosine [RHEA:21708]
